Organism: Gossypium hirsutum
Source: MapMan bin assignment (PLAZA 5.0)

Genes assigned to this bin (2):
- Gohir.D13G183100
- Gohir.A13G176600

MapMan bin: Vesicle trafficking > post-Golgi trafficking > clathrin coated vesicle (CCV) machinery > AP-3 cargo adaptor complex > medium subunit mu (AP3M)
Identifier: 22.3.1.4.3
Parent bin: Vesicle trafficking > post-Golgi trafficking > clathrin coated vesicle (CCV) machinery > AP-3 cargo adaptor complex
